# Propanoate metabolism - Profundibacter amoris
KEGG pathway pamo00640
Organism: Profundibacter amoris (Prokaryotes > Bacteria > Alphaproteobacteria > Profundibacter)
Derived from the reference map by orthology, which does not show that the pathway is active here.
Only part of this genome's gene assignments is listed here.
Class: Metabolism > Carbohydrate metabolism

[Propanoyl-CoA metabolism, propanoyl-CoA => succinyl-CoA (module M00741, complete in this genome)]
1. Propanoyl-CoA => (S)-Methylmalonyl-CoA. ATP + Propanoyl-CoA + HCO3- <=> ADP + Orthophosphate + (S)-Methylmalonyl-CoA (R01859, EC 6.4.1.3). Catalysed by propionyl-CoA carboxylase alpha subunit: BAR1_11085; propionyl-CoA carboxylase beta subunit: BAR1_11115.
2. (S)-Methylmalonyl-CoA <=> (R)-Methylmalonyl-CoA. (R)-Methylmalonyl-CoA <=> (S)-Methylmalonyl-CoA (R02765, EC 5.1.99.1). Catalysed by methylmalonyl-CoA/ethylmalonyl-CoA epimerase: mce (BAR1_02795).
3. (R)-Methylmalonyl-CoA <=> Succinyl-CoA (R00833, EC 5.4.99.2). Catalysed by methylmalonyl-CoA mutase: BAR1_11065.

[Further reactions]
Propenoyl-CoA <=> 3-Hydroxypropionyl-CoA. 3-Hydroxypropionyl-CoA <=> Propenoyl-CoA + H2O (R03045, EC 4.2.1.17). Catalysed by 3-hydroxyacyl-CoA dehydrogenase / enoyl-CoA hydratase / 3-hydroxybutyryl-CoA epimerase: BAR1_12730.
3-Oxopropanoate => Acetyl-CoA. 3-Oxopropanoate + CoA + NAD+ <=> Acetyl-CoA + CO2 + NADH + H+ (R00705, EC 1.2.1.18, 1.2.1.27). Catalysed by malonate-semialdehyde dehydrogenase (acetylating) / methylmalonate-semialdehyde dehydrogenase: mmsA (BAR1_10090).
3-Oxopropanoate => Acetyl-CoA. 3-Oxopropanoate + CoA + NADP+ <=> Acetyl-CoA + CO2 + NADPH + H+ (R00706, EC 1.2.1.18). Catalysed by malonate-semialdehyde dehydrogenase (acetylating) / methylmalonate-semialdehyde dehydrogenase: mmsA.
Oxaloacetate + Propanoyl-CoA <=> 2-Methylcitrate. 2-Methylcitrate + CoA <=> Propanoyl-CoA + Oxaloacetate + H2O (R00931, EC 2.3.3.5). Catalysed by 2-methylcitrate synthase: BAR1_03750.
(Z)-But-2-ene-1,2,3-tricarboxylate <=> (2S,3R)-3-Hydroxybutane-1,2,3-tricarboxylate. (2S,3R)-3-Hydroxybutane-1,2,3-tricarboxylate <=> (Z)-But-2-ene-1,2,3-tricarboxylate + H2O (R04425, EC 4.2.1.99). Catalysed by aconitate hydratase A / 2-methylisocitrate dehydratase: acnA (BAR1_06140).
Propanoyl-CoA <=> Propionyladenylate. Propionyladenylate + CoA <=> AMP + Propanoyl-CoA (R00926, EC 6.2.1.1, 6.2.1.17). Catalysed by acetyl-CoA synthetase: acs (BAR1_04300), BAR1_04510, BAR1_05735; propionyl-CoA synthetase: BAR1_12780.
Propionyladenylate <=> Propanoate. ATP + Propanoate <=> Diphosphate + Propionyladenylate (R01354, EC 6.2.1.1, 6.2.1.17). Catalysed by acetyl-CoA synthetase: acs, BAR1_04510, BAR1_05735; propionyl-CoA synthetase: BAR1_12780.
Thiamin diphosphate + 2-Oxobutanoate => 2-(alpha-Hydroxypropyl)thiamine diphosphate. 2-Oxobutanoate + Thiamin diphosphate <=> 2-(alpha-Hydroxypropyl)thiamine diphosphate + CO2 (R10996, EC 1.2.4.4). Catalysed by 2-oxoisovalerate dehydrogenase E1 component: pdhA (BAR1_04505), BAR1_08940.
2-(alpha-Hydroxypropyl)thiamine diphosphate + Enzyme N6-(lipoyl)lysine <=> Enzyme N6-(S-propyldihydrolipoyl)lysine + Thiamin diphosphate (R10997, EC 1.2.4.4). Catalysed by 2-oxoisovalerate dehydrogenase E1 component: pdhA, BAR1_08940.
Enzyme N6-(dihydrolipoyl)lysine => Enzyme N6-(lipoyl)lysine. Enzyme N6-(dihydrolipoyl)lysine + NAD+ <=> Enzyme N6-(lipoyl)lysine + NADH + H+ (R07618, EC 1.8.1.4). Catalysed by dihydrolipoyl dehydrogenase: lpdA (BAR1_10145), lpdA (BAR1_14460).
Propenoyl-CoA => Propanoyl-CoA. Propanoyl-CoA + NADP+ <=> Propenoyl-CoA + NADPH + H+ (R00919, EC 1.3.1.-). Catalysed by acrylyl-CoA reductase (NADPH): BAR1_06840.
Acetyl-CoA => Malonyl-CoA. ATP + Acetyl-CoA + HCO3- <=> ADP + Orthophosphate + Malonyl-CoA (R00742, EC 6.4.1.2). Catalysed by acetyl-CoA carboxylase, biotin carboxylase subunit: accC (BAR1_04230); acetyl-CoA carboxylase carboxyl transferase subunit alpha: BAR1_02095; acetyl-CoA carboxylase carboxyl transferase subunit beta: BAR1_16650; acetyl-CoA carboxylase biotin carboxyl carrier protein: accB (BAR1_04235).
Malonyl-CoA => Acetyl-CoA. Malonyl-CoA <=> Acetyl-CoA + CO2 (R00233, EC 4.1.1.9). Catalysed by malonyl-CoA decarboxylase: BAR1_07050.
(S)-Methylmalonate semialdehyde => Propanoyl-CoA. (S)-Methylmalonate semialdehyde + CoA + NAD+ <=> Propanoyl-CoA + CO2 + NADH + H+ (R00935, EC 1.2.1.27). Catalysed by malonate-semialdehyde dehydrogenase (acetylating) / methylmalonate-semialdehyde dehydrogenase: mmsA.
Succinate <=> Succinyl-CoA. ATP + Succinate + CoA <=> ADP + Orthophosphate + Succinyl-CoA (R00405, EC 6.2.1.5). Catalysed by succinyl-CoA synthetase alpha subunit: BAR1_14430; succinyl-CoA synthetase beta subunit: BAR1_14415.

[Modules complete in this genome]
Propanoyl-CoA metabolism, propanoyl-CoA => succinyl-CoA (M00741)
